Heme O biosynthesis in Oceanobacillus sojae

Class: Porphyrin-containing compound metabolism. Proteins placed by automatic annotation (unreviewed entries).

Sub-pathway: heme O from protoheme
Step 1 of 1: heme o synthase (EC 2.5.1.141). Genes: ctaB_1 (OSO01_13600, A0A511ZGQ9), ctaB_2 (OSO01_15430, A0A511ZH84)
  heme b + (2E,6E)-farnesyl diphosphate + H2O = Fe(II)-heme o + diphosphate [RHEA:28070]
